L-valine biosynthesis in Kwoniella mangroviensis CBS 10435

Class: Amino-acid biosynthesis. Proteins placed by automatic annotation (unreviewed entries).

Sub-pathway: L-valine from pyruvate
Step 1 of 4: acetolactate synthase (EC 2.2.1.6). Genes: L486_00171 (A0A1B9IYC3)
  2 pyruvate + H(+) = (2S)-2-acetolactate + CO2 [RHEA:25249]
Step 2 of 4: ketol-acid reductoisomerase (NADP(+)) (EC 1.1.1.86); ketol-acid reductoisomerase [NAD(P)(+)] (EC 1.1.1.383). Genes: L486_08071 (A0A1B9IGF5)
  (2R)-2,3-dihydroxy-3-methylbutanoate + NADP(+) = (2S)-2-acetolactate + NADPH + H(+) [RHEA:22068]
  (2R,3R)-2,3-dihydroxy-3-methylpentanoate + NADP(+) = (S)-2-ethyl-2-hydroxy-3-oxobutanoate + NADPH + H(+) [RHEA:13493]
Step 3 of 4: dihydroxy-acid dehydratase (EC 4.2.1.9). Genes: L486_04400 (A0A1B9IS71)
  (2R,3R)-2,3-dihydroxy-3-methylpentanoate = (S)-3-methyl-2-oxopentanoate + H2O [RHEA:27694]
  (2R)-2,3-dihydroxy-3-methylbutanoate = 3-methyl-2-oxobutanoate + H2O [RHEA:24809]

Not placed at a step:
Other members. Genes: L486_05939 (A0A1B9INW7)
